3,4',5-trihydroxystilbene biosynthesis in Sesamum indicum

Class: Phytoalexin biosynthesis. Proteins placed by automatic annotation (unreviewed entries).

Sub-pathway: 3,4',5-trihydroxystilbene from trans-4-coumarate
Step 1 of 2: 4-coumarate--CoA ligase (EC 6.2.1.12). Genes: 4CL (A0A2I4JM60)
  (E)-4-coumarate + ATP + CoA = (E)-4-coumaroyl-CoA + AMP + diphosphate [RHEA:19641]
Step 1 of 2: 4-coumarate--CoA ligase (EC 6.2.1.12). Genes: LOC105158263 (A0A6I9SSK7)
  (E)-4-coumarate + ATP + CoA = (E)-4-coumaroyl-CoA + AMP + diphosphate [RHEA:19641]
  (E)-4-coumarate + ATP + H(+) = (E)-4-coumaroyl-AMP + diphosphate [RHEA:72419]
  (E)-4-coumaroyl-AMP + CoA = (E)-4-coumaroyl-CoA + AMP + H(+) [RHEA:72423]
Step 1 of 2: 4-coumarate--CoA ligase (EC 6.2.1.12). Genes: LOC105155681 (A0A6I9SJ93), LOC105165431 (A0A6I9TIC2)
  (E)-4-coumarate + ATP + CoA = (E)-4-coumaroyl-CoA + AMP + diphosphate [RHEA:19641]
  (E)-4-coumaroyl-AMP + CoA = (E)-4-coumaroyl-CoA + AMP + H(+) [RHEA:72423]
  (E)-4-coumarate + ATP + H(+) = (E)-4-coumaroyl-AMP + diphosphate [RHEA:72419]

Not placed at a step:
Member: long-chain-fatty-acid--CoA ligase (EC 6.2.1.3). Genes: LOC105155368 (A0A6I9SJR1), LOC105159120 (A0A6I9T2B9), LOC105163021 (A0A6I9TFN1), LOC105167408 (A0A6I9TIH8), LOC105169597 (A0A6I9TQ37), LOC105171364 (A0A6I9TX19), LOC105172347 (A0A6I9U3A3), LOC105173600 (A0A6I9U3X1), LOC105179140 (A0A6I9UNS2)
  a long-chain fatty acid + ATP + CoA = a long-chain fatty acyl-CoA + AMP + diphosphate [RHEA:15421]
Member: acetate--CoA ligase (EC 6.2.1.1). Genes: LOC105177496 (A0A8M8VDK0)
  acetate + ATP + CoA = acetyl-CoA + AMP + diphosphate [RHEA:23176]
Other members. Genes: 4CL (A0A2I4JM58), LOC105157522 (A0A6I9SPU6), LOC105158890 (A0A6I9SUF7), LOC105157654 (A0A6I9SXL6), LOC105160473 (A0A6I9T075), LOC105166823 (A0A6I9THN7), LOC105168813 (A0A6I9TNU6), LOC105170604 (A0A6I9TUS8), LOC105167258 (A0A6I9TV82), LOC105172728 (A0A6I9TYR4), LOC105170261 (A0A6I9TYZ0), LOC105168386 (A0A6I9TZ08), LOC105168716 (A0A6I9U055), LOC105176784 (A0A6I9UAJ8), LOC105175989 (A0A6I9UB79), LOC105177316 (A0A6I9UCG5), LOC105176786 (A0A6I9UDJ7), LOC105177940 (A0A6I9UEA9), LOC105173406 (A0A6I9UGU8), LOC105176785 (A0A6I9UIY4), LOC105175974 (A0A6I9UQF9), LOC105176269 (A0A6I9URF7), LOC105179650 (A0A6I9URS1), LOC105161077 (A0A8M8UPQ9), LOC105166964 (A0A8M8UUZ3), LOC105165858 (A0A8M8UUZ7), LOC105177496 (A0A8M8VEG1)
